Target: A6HTZ6
Organism: Rattus norvegicus (translated from human by orthology)
Evidence: text mining, prediction, high-throughput screens or automatic expansion of pathway diagrams; not curated as such by hand
Identifier: A6HTZ6

Text-mined or predicted regulation:
1. Cdk1 (Cyclin-dependent kinase 1) acts on A6HTZ6 [NetworKIN; PMID 17570479]
2. A6HTZ6 induces transcription of A6HTZ6 [ExTRI; PMID 16513841]
3. E2f4 regulates transcription of A6HTZ6 [HTRIdb, PAZAR, DoRothEA confidence D; PMID 17531812]
4. Fli1 induces transcription of A6HTZ6 [ExTRI; PMID 17606295]
5. Sp1 (Transcription factor Sp1) induces transcription of A6HTZ6 [ExTRI; PMID 18378679]
6. Transcription factors without a cited paper, each regulates transcription of A6HTZ6: A0A0G2K7Q3, Gata1 [JASPAR, ReMap, DoRothEA confidence C]; A0A8I5ZMQ8, A6IHU9, Esr1, Ets1, Fos, Foxa1, Gata3, Hnf4a, Mitf, Runx1, Tal1, Tfap2c [PAZAR, DoRothEA confidence D]; A0A8I5ZY95, A6HIJ2, A6IXY6, A6JIQ4, Arid3a, Atf3, Bach2, Cdx2, Foxp1, Hmbox1, Irf1, Kmt2a, Meis2, Nr2f6, Pdx1, Pknox1, Smad1, Sox13, Tcf7, Terf2, Yy1, Zfp318 [ReMap, DoRothEA confidence D]; Batf [HOCOMOCO, ReMap, DoRothEA confidence C]; Egr1 [PAZAR, ReMap, DoRothEA confidence B]; Gata2 [JASPAR, PAZAR, DoRothEA confidence C]; Spi1 [ENCODE-proximal, PAZAR, DoRothEA confidence D]